Pathway: Glutathione metabolism - Saccharophagus degradans
KEGG pathway sde00480
Organism: Saccharophagus degradans (Prokaryotes > Bacteria > other Gammaproteobacteria > Saccharophagus)
Derived from the reference map by orthology, which does not show that the pathway is active here.
Class: Metabolism > Metabolism of other amino acids

## Glutathione biosynthesis, glutamate => glutathione (module M00118, complete in this genome)
1) L-Glutamate => gamma-L-Glutamyl-L-cysteine. ATP + L-Glutamate + L-Cysteine <=> ADP + Orthophosphate + gamma-L-Glutamyl-L-cysteine (R00894, EC 6.3.2.2). Catalysed by glutamate---cysteine ligase: Sde_3583.
2) gamma-L-Glutamyl-L-cysteine => Glutathione. ATP + gamma-L-Glutamyl-L-cysteine + Glycine <=> ADP + Orthophosphate + Glutathione (R00497, EC 6.3.2.3). Catalysed by glutathione synthase: Sde_3635.

## Further reactions
- 5-Oxoproline => L-Glutamate. ATP + 5-Oxoproline + 2 H2O <=> ADP + Orthophosphate + L-Glutamate (R00251, EC 3.5.2.9). Catalysed by 5-oxoprolinase (ATP-hydrolysing) subunit A: Sde_0545.
- NADPH + Glutathione disulfide => NADP+ + Glutathione. 2 Glutathione + NADP+ <=> Glutathione disulfide + NADPH + H+ (R00115, EC 1.8.1.7). Catalysed by glutathione reductase (NADPH): Sde_1851.
- Glutathione => Glutathione disulfide. Hydrogen peroxide + 2 Glutathione <=> Glutathione disulfide + 2 H2O (R00274, EC 1.11.1.9). Catalysed by glutathione peroxidase: Sde_2931, Sde_1427.
- Glutathione => Cys-Gly + L-Glutamate. Glutathione + H2O <=> Cys-Gly + L-Glutamate (R00494, EC 3.4.19.13). Catalysed by gamma-glutamyltranspeptidase / glutathione hydrolase: Sde_1303.
- Cys-Gly => Glycine + L-Cysteine. Cys-Gly + H2O <=> L-Cysteine + Glycine (R00899, EC 3.4.11.1, 3.4.11.2). Catalysed by leucyl aminopeptidase: Sde_1372; aminopeptidase N: Sde_0760, Sde_1737.
- Glutathione + L-Amino acid => (5-L-Glutamyl)-L-amino acid + Cys-Gly. Glutathione + L-Amino acid <=> Cys-Gly + (5-L-Glutamyl)-L-amino acid (R01262, EC 2.3.2.2). Catalysed by gamma-glutamyltranspeptidase / glutathione hydrolase: Sde_1303.
- RX + Glutathione => R-S-Glutathione. RX + Glutathione <=> Halide + R-S-Glutathione (R03522, EC 2.5.1.18). Catalysed by glutathione S-transferase: Sde_2979, Sde_0362, Sde_3206, Sde_3433, Sde_3528, Sde_3827, Sde_3979, Sde_0800.
- R-S-Glutathione => R-S-Cysteinylglycine + L-Glutamate. R-S-Glutathione + H2O <=> R-S-Cysteinylglycine + L-Glutamate (R03916, EC 2.3.2.2). Catalysed by gamma-glutamyltranspeptidase / glutathione hydrolase: Sde_1303.
- R-S-Cysteinylglycine => S-Substituted L-cysteine + Glycine. R-S-Cysteinylglycine + H2O <=> S-Substituted L-cysteine + Glycine (R04951, EC 3.4.11.1, 3.4.11.2). Catalysed by leucyl aminopeptidase: Sde_1372; aminopeptidase N: Sde_0760, Sde_1737.
- NADP+ => NADPH. Isocitrate + NADP+ <=> 2-Oxoglutarate + CO2 + NADPH + H+ (R00267, EC 1.1.1.42). Catalysed by isocitrate dehydrogenase: Sde_1684.
- NADP+ => NADPH. 6-Phospho-D-gluconate + NADP+ <=> D-Ribulose 5-phosphate + CO2 + NADPH + H+ (R01528, EC 1.1.1.44). Catalysed by 6-phosphogluconate dehydrogenase: Sde_0635.
- NADP+ => NADPH. beta-D-Glucose 6-phosphate + NADP+ <=> D-Glucono-1,5-lactone 6-phosphate + NADPH + H+ (R02736, EC 1.1.1.363, 1.1.1.49). Catalysed by glucose-6-phosphate 1-dehydrogenase: Sde_1380.
- Putrescine => Spermidine. S-Adenosylmethioninamine + Putrescine <=> 5'-Methylthioadenosine + Spermidine (R01920, EC 2.5.1.16). Catalysed by spermidine synthase: Sde_1222.
- Cadaverine => Aminopropylcadaverine. S-Adenosylmethioninamine + Cadaverine <=> 5'-Methylthioadenosine + Aminopropylcadaverine (R08359, EC 2.5.1.16). Catalysed by spermidine synthase: Sde_1222.

## Modules complete in this genome
- Glutathione biosynthesis, glutamate => glutathione (M00118)
